O-Antigen nucleotide sugar biosynthesis - Flagellimonas oceani
KEGG pathway mut00541
Organism: Flagellimonas oceani (Prokaryotes > Bacteria > Bacteroidota > Flagellimonas)
Derived from the reference map by orthology, which does not show that the pathway is active here.
Class: Metabolism > Glycan biosynthesis and metabolism

The O-antigen is a repetitive glycan polymer with a repeat unit of two to six sugar residues, and comprises the outermost and immunogenic domain of the lipopolysaccharide (map00540). Most of the sugar residues are derived from nucleotide sugars and the genes for their biosynthesis seem to be well conserved among Gram-negative bacterial species. They include UDP-sugars synthesized from Glc-1P via UDP-Glc or from GlcNAc-1P via UDP-GlcNAc, GDP-sugars synthesized from Fru-6P via GDP-Man, and dTDP-sugars and CDP-sugars synthesized from Glc-1P via dTDP-Glc and CDP-Glc, respectively. CMP-sugars are also synthesized from UDP-GlcNAc. The O-antigen nucleotide sugar biosynthesis genes often form gene clusters with glycosyltransferase genes and other processing genes such as for translocation and polymerization.

CMP-KDO biosynthesis, ribulose-5P => CMP-KDO (module M00063, complete in this genome):
Step 1: D-Ribulose 5-phosphate <=> D-Arabinose 5-phosphate. D-Arabinose 5-phosphate <=> D-Ribulose 5-phosphate (R01530, EC 5.3.1.13). Catalysed by arabinose-5-phosphate isomerase: GVT53_11185.
Step 2: D-Arabinose 5-phosphate => 3-Deoxy-D-manno-octulosonate 8-phosphate. 3-Deoxy-D-manno-octulosonate 8-phosphate + Orthophosphate <=> Phosphoenolpyruvate + D-Arabinose 5-phosphate + H2O (R03254, EC 2.5.1.55). Catalysed by 2-dehydro-3-deoxyphosphooctonate aldolase (KDO 8-P synthase): kdsA (GVT53_12865).
Step 3: 3-Deoxy-D-manno-octulosonate 8-phosphate => 3-Deoxy-D-manno-octulosonate. 3-Deoxy-D-manno-octulosonate 8-phosphate + H2O <=> 3-Deoxy-D-manno-octulosonate + Orthophosphate (R03350, EC 3.1.3.45). Catalysed by 3-deoxy-D-manno-octulosonate 8-phosphate phosphatase (KDO 8-P phosphatase): GVT53_06685.
Step 4: 3-Deoxy-D-manno-octulosonate => CMP-3-deoxy-D-manno-octulosonate. CTP + 3-Deoxy-D-manno-octulosonate <=> Diphosphate + CMP-3-deoxy-D-manno-octulosonate (R03351, EC 2.7.7.38). Catalysed by 3-deoxy-manno-octulosonate cytidylyltransferase (CMP-KDO synthetase): kdsB (GVT53_03560).

dTDP-L-Rha biosynthesis, Glc-1P => dTDP-L-Rha (module M00793, complete in this genome):
Step 1: D-Glucose 1-phosphate => dTDP-glucose. dTTP + D-Glucose 1-phosphate <=> Diphosphate + dTDP-glucose (R02328, EC 2.7.7.24). Catalysed by glucose-1-phosphate thymidylyltransferase: GVT53_01415, rfbA (GVT53_17430), GVT53_17705.
Step 2: dTDP-glucose => dTDP-4-oxo-6-deoxy-D-glucose. dTDP-glucose <=> dTDP-4-oxo-6-deoxy-D-glucose + H2O (R06513, EC 4.2.1.46). Catalysed by dTDP-glucose 4,6-dehydratase: rfbB (GVT53_17425), GVT53_17530.
Step 3: dTDP-4-oxo-6-deoxy-D-glucose <=> dTDP-4-dehydro-beta-L-rhamnose (R06514, EC 5.1.3.13). Catalysed by dTDP-4-dehydrorhamnose 3,5-epimerase: rfbC (GVT53_17435).
Step 4: dTDP-4-dehydro-beta-L-rhamnose => dTDP-L-rhamnose. dTDP-L-rhamnose + NADP+ <=> dTDP-4-dehydro-beta-L-rhamnose + NADPH + H+ (R02777, EC 1.1.1.133). Catalysed by dTDP-4-dehydrorhamnose reductase: rfbD (GVT53_17420).

GDP-6-deoxy-Tal biosynthesis, GDP-Man => GDP-6-deoxy-Tal (module M01019, complete in this genome):
Step 1: GDP-mannose => GDP-4-dehydro-6-deoxy-D-mannose. GDP-mannose <=> GDP-4-dehydro-6-deoxy-D-mannose + H2O (R00888, EC 4.2.1.47). Catalysed by GDPmannose 4,6-dehydratase: gmd (GVT53_17515).
Step 2: GDP-4-dehydro-6-deoxy-D-mannose => GDP-6-deoxy-D-talose. GDP-6-deoxy-D-talose + NAD+ <=> GDP-4-dehydro-6-deoxy-D-mannose + NADH + H+ (R03396, EC 1.1.1.135). Catalysed by GDP-6-deoxy-D-talose 4-dehydrogenase: GVT53_17520. Alternatively: GDP-6-deoxy-D-talose + NADP+ <=> GDP-4-dehydro-6-deoxy-D-mannose + NADPH + H+ (R03398, EC 1.1.1.135). Catalysed by GDP-6-deoxy-D-talose 4-dehydrogenase: GVT53_17520.

Further reactions:
UDP-glucose => UDP-glucuronate. UDP-glucose + H2O + 2 NAD+ <=> UDP-glucuronate + 2 NADH + 2 H+ (R00286, EC 1.1.1.22). Catalysed by UDPglucose 6-dehydrogenase: GVT53_05790.
UDP-2-acetamido-2-deoxy-alpha-D-ribo-hex-3-uluronate => UDP-2-acetamido-3-amino-2,3-dideoxy-alpha-D-glucuronate. UDP-2-acetamido-2-deoxy-alpha-D-ribo-hex-3-uluronate + L-Glutamate <=> UDP-2-acetamido-3-amino-2,3-dideoxy-alpha-D-glucuronate + 2-Oxoglutarate (R10141, EC 2.6.1.98). Catalysed by UDP-2-acetamido-2-deoxy-ribo-hexuluronate aminotransferase: GVT53_20400.
2,4-Diacetamido-2,4,6-trideoxy-D-mannopyranose => N,N'-Diacetyllegionaminate. 2,4-Diacetamido-2,4,6-trideoxy-D-mannopyranose + Phosphoenolpyruvate + H2O <=> N,N'-Diacetyllegionaminate + Orthophosphate (R10304, EC 2.5.1.101). Catalysed by N,N'-diacetyllegionaminate synthase: neuB (GVT53_17455).
D-Mannose 1-phosphate <=> GDP-mannose. GTP + D-Mannose 1-phosphate <=> Diphosphate + GDP-mannose (R00885, EC 2.7.7.13). Catalysed by mannose-1-phosphate guanylyltransferase: GVT53_13825.

Compounds on the reference map, across all species:
UDP-glucose; UDP-N-acetyl-alpha-D-glucosamine; UDP-alpha-D-galactose; D-Fructose 6-phosphate; GDP-mannose; D-Glucose 1-phosphate; CMP-N-acetylneuraminate; UDP-glucuronate; UDP-N-acetyl-D-galactosamine; N-Acetylneuraminate; D-Mannose 6-phosphate; GDP-L-fucose; CDP-glucose; UDP-D-galacturonate; D-Mannose 1-phosphate; N-Acetyl-D-mannosamine; dTDP-4-dehydro-beta-L-rhamnose; dTDP-glucose; UDP-N-acetyl-D-mannosamine; CDP-4-dehydro-6-deoxy-D-glucose; GDP-4-dehydro-6-deoxy-D-mannose; CDP-abequose; UDP-L-iduronate; GDP-6-deoxy-D-talose; GDP-6-deoxy-D-mannose; dTDP-6-deoxy-beta-L-talose; dTDP-L-rhamnose; CDP-3,6-dideoxy-D-glucose; CDP-3,6-dideoxy-D-mannose; UDP-alpha-D-galactofuranose; dTDP-4-amino-4,6-dideoxy-D-glucose; CDP-4-dehydro-3,6-dideoxy-D-glucose; dTDP-4-amino-4,6-dideoxy-D-galactose; N-Acetyl-alpha-D-glucosamine 1-phosphate; UDP-N-acetyl-2-amino-2-deoxy-D-glucuronate; UDP-2-acetamido-4-dehydro-2,6-dideoxyglucose; UDP-2-acetamido-4-amino-2,4,6-trideoxy-alpha-D-glucose; dTDP-4-acetamido-4,6-dideoxy-D-glucose; UDP-N-acetyl-D-mannosaminouronate; dTDP-D-fucose; dTDP-4-oxo-6-deoxy-D-glucose; dTDP-3-oxo-6-deoxy-D-glucose; dTDP-3-amino-3,6-dideoxy-D-glucose; UDP-N-acetyl-D-galactosaminuronic acid; CDP-4-dehydro-3,6-dideoxy-D-glucose epimer; CDP-ascarylose; UDP-2,3-diacetamido-2,3-dideoxy-alpha-D-glucuronate; UDP-2,3-diacetamido-2,3-dideoxy-alpha-D-mannuronate; UDP-2-acetamido-2,6-dideoxy-beta-L-arabino-hexos-4-ulose; dTDP-3-amino-3,6-dideoxy-alpha-D-galactopyranose; dTDP-3-dehydro-6-deoxy-alpha-D-galactopyranose; UDP-4-amino-4,6-dideoxy-N-acetyl-beta-L-altrosamine; UDP-2,4-bis(acetamido)-2,4,6-trideoxy-beta-L-altropyranose; 2,4-Bis(acetamido)-2,4,6-trideoxy-beta-L-altropyranose; Pseudaminic acid; CMP-pseudaminic acid; dTDP-3-acetamido-3,6-dideoxy-alpha-D-galactopyranose; UDP-2-acetamido-3-amino-2,3-dideoxy-alpha-D-glucuronate; UDP-2-acetamido-2-deoxy-alpha-D-ribo-hex-3-uluronate; dTDP-4-acetamido-4,6-dideoxy-alpha-D-galactose; GDP-4-dehydro-3,6-dideoxy-alpha-D-mannose; GDP-beta-L-colitose; GDP-4-amino-4,6-dideoxy-alpha-D-mannose; GDP-4-acetamido-4,6-dideoxy-alpha-D-mannose; dTDP-alpha-D-fucofuranose; UDP-2-acetamido-2,6-dideoxy-beta-L-talose; UDP-2-acetamido-2,6-dideoxy-beta-L-lyxo-4-hexulose; UDP-N-acetyl-beta-L-fucosamine; UDP-2-acetamido-2-deoxy-alpha-D-galacturonamide; UDP-2,3-dideoxy-2-acetamido-3-acetamidino-alpha-D-mannuronic acid; UDP-2-acetamido-4-(D-alanylamino)-2,4,6-trideoxy-alpha-D-glucopyranose; UDP-2-acetamido-4-(D-alanylamino)-2,4,6-trideoxy-alpha-D-mannopyranose; 2-Acetamido-4-(D-alanylamino)-2,4,6-trideoxy-D-mannopyranose; 5-N-Acetyl-7-N-(D-alanyl)-legionaminic acid; CMP-5-N-acetyl-7-N-(D-alanyl)-legionaminic acid; UDP-2,4-diacetamido-2,4,6-trideoxy-beta-L-idose; UDP-2,4-diacetamido-2,4,6-trideoxy-beta-L-gulose; 2,4-Diacetamido-2,4,6-trideoxy-beta-L-gulose; 5,7-Diacetamido-3,5,7,9-tetradeoxy-L-glycero-D-galacto-non-2-ulosonic acid; CMP-5,7-diacetamido-3,5,7,9-tetradeoxy-L-glycero-D-galacto-non-2-ulosonic acid; dTDP-3-acetamido-3,6-dideoxy-alpha-D-glucose; UDP-2-acetamido-2,6-dideoxy-beta-L-mannose; UDP-2-acetamido-2,6-dideoxy-beta-L-glucose; UDP-2-acetamido-2,6-dideoxy-alpha-D-galactose; UDP-2-acetamido-2,6-dideoxy-alpha-D-glucose; UDP-2,6-dideoxy-2-acetamidino-beta-L-galactose; UDP-4-amino-4,6-dideoxy-N-acetyl-beta-L-idosamine; GDP-N-formyl-alpha-D-perosamine; UDP-2-acetamido-4-amino-2,4,6-trideoxy-D-galactose; UDP-2-acetamido-2-deoxy-L-altruronic acid

Modules complete in this genome:
CMP-KDO biosynthesis, ribulose-5P => CMP-KDO (M00063)
dTDP-L-Rha biosynthesis, Glc-1P => dTDP-L-Rha (M00793)
GDP-D-Rha4N biosynthesis, Fru-6P => GDP-D-Rha4N (M01006)
GDP-6-deoxy-Tal biosynthesis, GDP-Man => GDP-6-deoxy-Tal (M01019)

Related pathways:
Amino sugar and nucleotide sugar metabolism
